Ergothioneine biosynthesis in Microlunatus soli

Class: Amino-acid biosynthesis. Proteins placed by automatic annotation (unreviewed entries).

Member: glutamate--cysteine ligase (EC 6.3.2.2). Genes: egtA (SAMN04489812_0481, A0A1H1NE32)
  L-cysteine + L-glutamate + ATP = gamma-L-glutamyl-L-cysteine + ADP + phosphate + H(+) [RHEA:13285]
Member: L-histidine N(alpha)-methyltransferase (EC 2.1.1.44). Genes: egtD (SAMN04489812_0478, A0A1H1NDD8)
  L-histidine + 3 S-adenosyl-L-methionine = hercynine + 3 S-adenosyl-L-homocysteine + 3 H(+) [RHEA:38471]
Member: gamma-glutamyl hercynylcysteine S-oxide synthase (EC 1.14.99.50). Genes: egtB (SAMN04489812_0480, A0A1H1NE12)
  gamma-L-glutamyl-L-cysteine + hercynine + O2 = gamma-L-glutamyl-hercynylcysteine S-oxide + H2O [RHEA:42672]
Member: gamma-glutamyl hercynylcysteine S-oxide hydrolase (EC 3.5.1.118). Genes: egtC (SAMN04489812_0479, A0A1H1NDW5)
  gamma-L-glutamyl-hercynylcysteine S-oxide + H2O = S-(hercyn-2-yl)-L-cysteine S-oxide + L-glutamate [RHEA:42684]
